Pathway: Phosphotransferase system (PTS) - Vibrio lentus
KEGG pathway vle02060
Organism: Vibrio lentus (Prokaryotes > Bacteria > other Gammaproteobacteria > Vibrio)
Projected from a reference pathway through KEGG orthologs, so not all of it need apply to this organism.
Class: Environmental Information Processing > Membrane transport

Interactions and regulation (reference wiring, genes placed by orthology)
- Key: -> activation, -| inhibition, => induced expression, =| repressed expression, --- binding, -+- dissociation, ..> indirect effect, -/- lost interaction, ... state change.
- ptsI -> ISX51_05445 [ptsH] (phosphorylation)
- ISX51_05445 [ptsH] -> the complex of crr + ptsG; nagE; crr; ISX51_22410 [bglF]; the complex of treB + crr; ISX51_23305 [mtlA]; mngA; the complex of ISX51_20990 [ulaA] + ISX51_20995 [ulaC]/ISX51_21920 [ulaC] + ISX51_20985 [ulaB]/ISX51_21925 [ulaB] (phosphorylation)
- The complex of crr + ptsG is linked to D-Glucose 6-phosphate (relation type not given)
- nagE is linked to N-Acetyl-D-glucosamine 6-phosphate (relation type not given)
- crr is linked to Maltose 6'-phosphate/D-Glucose 6-phosphate (relation type not given)
- ISX51_22410 [bglF] is linked to Arbutin 6-phosphate/Salicin 6-phosphate (relation type not given)
- crr is linked to Arbutin 6-phosphate/Salicin 6-phosphate/6-Phospho-beta-D-glucosyl-(1,4)-D-glucose (relation type not given)
- crr is linked to N-Acetylmuramic acid 6-phosphate (relation type not given)
- The complex of treB + crr is linked to alpha,alpha'-Trehalose 6-phosphate (relation type not given)
- mngA is linked to 2-O-(6-Phospho-alpha-mannosyl)-D-glycerate (relation type not given)
- ISX51_23305 [mtlA] is linked to D-Mannitol 1-phosphate (relation type not given)
- The complex of ISX51_20990 [ulaA] + ISX51_20995 [ulaC]/ISX51_21920 [ulaC] + ISX51_20985 [ulaB]/ISX51_21925 [ulaB] is linked to L-Ascorbate 6-phosphate (relation type not given)
- ptsI -> fruB/ISX51_05445 [ptsH] (phosphorylation)
- fruB/ISX51_05445 [ptsH] -> fruA/ISX51_16235 [fruAb]/ISX51_16210 [fruB] (phosphorylation)
- D-Glucose is linked to the complex of crr + ptsG (relation type not given)
- pfkB is linked to beta-D-Fructose 1,6-bisphosphate (relation type not given)
- N-Acetyl-D-glucosamine is linked to nagE (relation type not given)
- Maltose/D-Glucose is linked to crr (relation type not given)
- ptsP -> ISX51_02080 [ptsO] (phosphorylation)
- ISX51_02080 [ptsO] -> ptsN/ISX51_16230 [ptsN] (phosphorylation)
- Arbutin/Salicin is linked to ISX51_22410 [bglF] (relation type not given)
- Arbutin/Salicin/Cellobiose is linked to crr (relation type not given)
- Nitrogen is linked to ptsN/ISX51_16230 [ptsN] (relation type not given)
- alpha,alpha-Trehalose is linked to the complex of treB + crr (relation type not given)
- N-Acetylmuramate is linked to crr (relation type not given)
- Mannitol is linked to ISX51_23305 [mtlA] (relation type not given)
- 2-O-(alpha-D-Mannosyl)-D-glycerate is linked to mngA (relation type not given)
- Ascorbate is linked to the complex of ISX51_20990 [ulaA] + ISX51_20995 [ulaC]/ISX51_21920 [ulaC] + ISX51_20985 [ulaB]/ISX51_21925 [ulaB] (relation type not given)

Genes
- ptsI (ISX51_05440): phosphoenolpyruvate-protein phosphotransferase PtsI [K08483; EC 2.7.3.9]
- ISX51_05445: HPr family phosphocarrier protein [K02784]
- crr (ISX51_05435): PTS glucose transporter subunit IIA [K02777; EC 2.7.1.-]
- ptsG (ISX51_06535): PTS glucose transporter subunit IIBC [K02779; EC 2.7.1.199]
- nagE (ISX51_05605): N-acetylglucosamine-specific PTS transporter subunit IIBC [K02804; EC 2.7.1.193]
- nagE (ISX51_11595): N-acetylglucosamine-specific PTS transporter subunit IIBC [K02804; EC 2.7.1.193]
- ISX51_22410: PTS transporter subunit EIIC [K02757; EC 2.7.1.-]
- treB (ISX51_05020): PTS trehalose transporter subunit IIBC [K02819; EC 2.7.1.201]
- ISX51_23305: PTS mannitol transporter subunit IICBA [K02800; EC 2.7.1.197]
- mngA (ISX51_18290): PTS 2-O-a-mannosyl-D-glycerate transporter subunit IIABC [K11200; EC 2.7.1.195]
- ISX51_20995: PTS sugar transporter subunit IIA [K02821; EC 2.7.1.194]
- ISX51_21920: PTS sugar transporter subunit IIA [K02821; EC 2.7.1.194]
- ISX51_20985: PTS sugar transporter subunit IIB [K02822; EC 2.7.1.194]
- ISX51_21925: PTS ascorbate-specific subunit IIBC [K02822; EC 2.7.1.194]
- ISX51_20990: PTS ascorbate transporter subunit IIC [K03475]
- fruB (ISX51_20145): fused PTS fructose transporter subunit IIA/HPr protein [K11183; EC 2.7.1.202]
- fruA (ISX51_20155): PTS fructose transporter subunit IIBC [K02770; EC 2.7.1.202]
- ISX51_16235: fructose PTS transporter subunit IIB [K02769; EC 2.7.1.202]
- ISX51_16210: PTS sugar transporter subunit IIA [K02768; EC 2.7.1.202]
- pfkB (ISX51_20150): 1-phosphofructokinase [K00882; EC 2.7.1.56]
- ptsP (ISX51_09585): phosphoenolpyruvate--protein phosphotransferase [K08484; EC 2.7.3.9]
- ISX51_02080: HPr family phosphocarrier protein [K08485]
- ptsN (ISX51_02070): PTS IIA-like nitrogen regulatory protein PtsN [K02806; EC 2.7.1.-]
- ISX51_16230: PTS sugar transporter subunit IIA [K02806; EC 2.7.1.-]
